Cell lineage map for neuronal differentiation
Organism: Sus scrofa. WikiPathways WP5417.
This pathway was inferred from Homo sapiens pathway WP5417.gpml (WP5417_r139855) with a 91.0% conversion rate.
Classified as: ectodermal cell; neural crest cell; dopaminergic neuron; serotonergic neuron; noradrenergic neuron; glutamatergic neuron; endodermal cell; cholinergic neuron; GABAergic neuron; oligodendrocyte; mesodermal cell; neural progenitor cell; neuron; astrocyte; regulatory pathway; stem cell

This cell lineage map consists of a set of cell types emerging during neural differentiation. 
A selection of cell type-specific markers was made based on literature 
(e.g. Beccari et al., 2018, https://doi.org/10.1038/s41586-018-0578-0; 
Kügler et al., 2010, https://doi.org/10.14573/altex.2010.1.16; 
Spangler et al., 2018, https://doi.org/10.1016/j.scr.2018.07.022; 
Tao and Zhang, 2016, https://doi.org/10.1016/j.stem.2016.10.015) 
to distinguish these different cell types. 
This map was published in: Victoria de Leeuw et al., 2020, NeuroToxicology 76, 1-9. https://doi.org/10.1016/j.neuro.2019.09.014.

Interactions:
- CDH1 is linked to DLL1
- CDH1 is linked to BMP4
- CDH1 is linked to FOXA2
- DLL1 is linked to CDH2
- DLL1 is linked to CD24
- DLL1 is linked to AP2A1
- CDH2 is linked to DCX
- CDH2 is linked to AQP4
- CDH2 is linked to CLDN11
- DCX is linked to MAP2
- MAP2 is linked to GLS
- MAP2 is linked to GABBR1
- MAP2 is linked to GLRA1
- MAP2 is linked to ACHE
- MAP2 is linked to FOXA2
- MAP2 is linked to FEV
- MAP2 is linked to ADRA2A
- RBFOX3 is linked to BSN
- RBFOX3 is linked to CACNG2

Also drawn, without a connecting line: DPPA2; EVX1; FABP7; TBR1; NEFL; GLUL; DPPA3; HES1; HES5; TUBB3; NEFM; GRIN1; ERAS; HES3; PAX6; GRIN2B; ESRRB; LHX1; NES; SLC17A6; FBXO15; NOTCH1; TNC; SLC17A7; ALDH1L1; FGF4; SLC6A1; GFAP; CASK; FUT4; SLC1A2; ERC1; KLF4; GABBR2; LEF1; CD34; SLC1A3; LIN7A; NANOG; GAD1; MIXL1; ITGA6; S100B; PCLO; NODAL; GAD2; PECAM1; ITGB1; PPFIA1; GLRA2; POU5F1; TBXT; KRT15; RIMBP2; GLRA3; SOX2; TPM1; RIMS2; GLRA4; ZFP42; CNP; SNAP25; GLRB; CSPG4; SYP; SLC6A5; AP2A2; MBP; UNC13A; SLC6A9; GATA4; FOXD3; MOG; GATA6; MSX1; OLIG2; CHAT; HNF4A; MSX2; SLC18A3; SOX17; NGFR; DLG1; PAX3; DLG2; KCNJ6; ROBO1; DLG3; LMX1B; SOX10; DLG4; NR4A2; SOX9; GPHN; SLC6A3; TWIST1; HOMER1; TH; TWIST2; HOMER2; SNAI1; HOMER3; HTR1A; SNAI2; SHANK1; HTR5A; SHANK3; SLC6A4; NLGN1; ADRA2B; TPH1; ADRA2C; SLC6A2

Genes and proteins (131): POU5F1, SOX2, ZFP42, HES1, NOTCH1, PECAM1, TBXT, TPM1, TNC, ITGB1, KRT15, ITGA6, MSX2, NGFR, PAX3, ROBO1, SOX10, SOX9, TWIST1, TWIST2, SNAI1, SNAI2, SLC1A2, SLC1A3, S100B, CSPG4, MBP, MOG, OLIG2, LIN7A, RIMS2, SYP, DLG4, HOMER2, SLC17A6, SLC6A1, GAD1, GAD2, GLRB, SLC6A5, SLC18A3, TH, SLC6A3, SLC6A2, ADRA2B, TPH1, SLC6A4, CLDN11, GPHN, CHAT, SHANK3, GRIN2B, ACHE, SNAP25, NODAL, ALDH1L1, GLRA2, NANOG, HTR1A, RBFOX3, SOX17, GABBR1, MIXL1, ERAS, KCNJ6, ESRRB, CASK, PCLO, ADRA2C, NES, LEF1, PPFIA1, FABP7, HOMER3, NLGN1, ERC1, UNC13A, FOXA2, LMX1B, NEFL, GFAP, HOMER1, GATA4, GRIN1, NEFM, NR4A2, GLS, PAX6, KLF4, AP2A2, BSN, CDH2, HNF4A, LHX1, FEV, CNP, GLRA3, DLL1, EVX1, AQP4, SHANK1, AP2A1, GLRA1, DLG3, HES5, CACNG2, DCX, CDH1, SLC17A7, CD24, SLC6A9, MSX1, FOXD3, DLG2, GABBR2, FBXO15, GLUL, TBR1, RIMBP2, BMP4, HES3, DPPA2, HTR5A, TUBB3, DLG1, MAP2, FGF4, GATA6, CD34, FUT4, ADRA2A

Diagram labels: Stem cell; Ectoderm; Neural progenitor; Immature neuron; Mature neuron; Glutamatergic; Astrocyte; Pre-synapse; GABAergic; Mesoderm; Non-neural ectoderm; Glycinergic; Oligodendrocyte; Neural crest; Endoderm; Cholinergic; Post-synapse; Dopaminergic; Serotonergic; Noradrenergic
References:
- Differential effects of fluoxetine and venlafaxine in the neural embryonic stem cell test (ESTn) revealed by a cell lineage map . DOI 10.1016/j.neuro.2019.09.014
- Multi-axial self-organization properties of mouse embryonic stem cells into gastruloids . DOI 10.1038/s41586-018-0578-0
- Neural Subtype Specification from Human Pluripotent Stem Cells . DOI 10.1016/j.stem.2016.10.015
- A single cell transcriptional portrait of embryoid body differentiation and comparison to progenitors of the developing embryo . DOI 10.1016/j.scr.2018.07.022
- Markers of murine embryonic and neural stem cells, neurons and astrocytes: Reference points for developmental neurotoxicity testing . DOI 10.14573/altex.2010.1.16